# beta-Lactam resistance - Pseudomonas tohonis
KEGG pathway ptw01501
Organism: Pseudomonas tohonis (Prokaryotes > Bacteria > other Gammaproteobacteria > Pseudomonas)
The steps and any description are KEGG's general ones. This genome's genes are matched to them by orthology.
Class: Human Diseases > Drug resistance: antimicrobial

The beta-lactam antibiotics are the most widely used group of antibiotics, which exert their effect by interfering with the structural crosslinking of peptidoglycans in bacterial cell walls. Over the past decades, a rapid increase in the number of beta-lactam-resistant clinical isolates is observed. Bacterial resistance to beta-lactam antibiotics can be achieved by any of the following strategies: producing inactivating enzymes called beta-lactamases, altering the beta-lactam targets of penicillin-binding proteins (PBPs), reducing transport of beta-lactams into the periplasmic space via changes in porins, and using the mechanisms for exclusion of beta-lactams by way of efflux pumps. Resistance may result from intrinsic properties of organisms, through gene mutations, and through plasmid- and transposon-specified genes.

[Interactions and regulation (reference wiring, genes placed by orthology)]
Colistin (INN)/Polymyxin B (INN) indirectly activates parS.
parS activates parR by phosphorylation.
parR represses expression of oprD_1/oprD_2/oprD_3.
oprD_1/oprD_2/oprD_3 activates beta-Lactam antibiotics.
beta-Lactam antibiotics inhibits TUM18999_56150 [mrcA], TUM18999_09660 [mrdA], ftsI and the complex of mexB group (mexB, TUM18999_13730 [acrB], TUM18999_36620 [acrB], TUM18999_53590 [acrB]) + mexA group (mexA, TUM18999_13740 [acrA], TUM18999_36630 [acrA], TUM18999_53600 [acrA]) + oprM group (oprM, TUM18999_21880 [tolC], TUM18999_26990 [tolC], TUM18999_55290 [tolC]).
beta-Lactam antibiotics indirectly activates ampG.
ampG indirectly activates nagZ.
nalD represses expression of mexA group, mexB group and oprM.
TUM18999_24450 [bla2] inhibits beta-Lactam antibiotics.

[Genes]
oprD_1 (TUM18999_34480): porin D [K18093; EC 3.4.21.-]
oprD_2 (TUM18999_37390): porin D [K18093; EC 3.4.21.-]
oprD_3 (TUM18999_45290): porin D [K18093; EC 3.4.21.-]
ampG (TUM18999_13600): muropeptide MFS transporter AmpG [K08218]
nagZ (TUM18999_18120): beta-hexosaminidase [K01207; EC 3.2.1.52]
parS (TUM18999_20200): two-component sensor histidine kinase [K18072; EC 2.7.13.3]
parR (TUM18999_20210): DNA-binding response regulator [K18073]
TUM18999_60370: RtcB family protein [K18148]
nalD (TUM18999_53610): TetR family transcriptional regulator [K18135]
TUM18999_13740: resistance-nodulation-cell division (RND) efflux membrane fusion protein [K03585]
TUM18999_36630: MexH family multidrug efflux RND transporter periplasmic adaptor subunit [K03585]
mexA (TUM18999_53130): multidrug resistance protein MexA [K03585]
TUM18999_53600: hemolysin D [K03585]
TUM18999_13730: MexW/MexI family multidrug efflux RND transporter permease subunit [K18138]
TUM18999_36620: acriflavin resistance protein [K18138]
mexB (TUM18999_53140): multidrug resistance protein MexB [K18138]
TUM18999_53590: multidrug efflux RND transporter permease subunit [K18138]
oprM (TUM18999_53150): outer membrane protein OprM [K18139]
TUM18999_21880: hypothetical protein [K12340]
TUM18999_26990: hypothetical protein [K12340]
TUM18999_55290: channel protein TolC [K12340]
TUM18999_56150: peptidoglycan glycosyltransferase [K05366; EC 2.4.99.28, 3.4.16.4]
TUM18999_09660: peptidoglycan glycosyltransferase [K05515; EC 3.4.16.4]
ftsI (TUM18999_13350): penicillin-binding protein 3 [K03587; EC 3.4.16.4]
TUM18999_24450: subclass B3 metallo-beta-lactamase PAM-2 [K17837; EC 3.5.2.6]
